# MAPK6
Organism: Homo sapiens

Predicted complexes listed under this subunit:
- MAPK6, MAPKAPK5 [hu.MAP2]
- SERPINA1, MAPK6 [hu.MAP3]
- MAPK6, ZNF468, MAPKAPK5 [hu.MAP2]
- MAPK4, MAPK6, ASTL, MAPKAPK5 [hu.MAP3]
- ZNF7, MAPK6, ZNF468, MAPKAPK5, FBXL5 [hu.MAP2]
- ZNF28, ZNF7, MAPK6, ZNF468, MAPKAPK5 [hu.MAP3]
- ZNF28, MAPK6, ZNF468, MAPKAPK5, FBXL5 [hu.MAP2]
- ZNF28, ZNF7, MAPK6, ZNF468, MAPKAPK5, FBXL5 [hu.MAP2]
- ZNF28, ZNF7, MAPK4, MAPK6, ZNF468, ASTL, MAPKAPK5 [hu.MAP3]
- SERPINA1, APOA1, ZNF28, ZNF7, MAPK6, ZNF468, MAPKAPK5 [hu.MAP2]
- SERPINA1, APOA1, ZNF28, ZNF7, MAPK6, ZNF468, MAPKAPK5, FBXL5 [hu.MAP2]
- CP, SERPINA1, APOA2, ORM1, AHSG, ALB, HPX, A1BG, APOA4, C4A, MAPK6 [hu.MAP3]
- OR6C70, APOL1, KLK10, PGLYRP1, DYSF, HP, HPR, SERPINA1, SERPINA3, C3, C5, APOA1, APOC1, FGA, FGB, FGG, ORM1, AHSG, ALB, GC, TF, A1BG, SERPIND1, APOA4, PTPRC, C4B, LCP1, NCF2, LCN2, ITIH4, MAPK6, S100A7A, PADI2 [hu.MAP3]